Pathway: Fatty acid biosynthesis - Planktothrix pseudagardhii
KEGG pathway ppsu00061
Organism: Planktothrix pseudagardhii (Prokaryotes > Bacteria > Cyanobacteriota > Planktothrix)
The steps and any description are KEGG's general ones. This genome's genes are matched to them by orthology.
Class: Metabolism > Lipid metabolism

Fatty acid biosynthesis, elongation (module M00083, complete in this genome):
1) Acetyl-[acyl-carrier protein] + Malonyl-[acyl-carrier protein] => Acetoacetyl-[acp]. Acetyl-[acyl-carrier protein] + Malonyl-[acyl-carrier protein] <=> Acetoacetyl-[acp] + CO2 + Acyl-carrier protein (R04355, EC 2.3.1.179). Catalysed by 3-oxoacyl-[acyl-carrier-protein] synthase II: fabF (NO713_02038), OXSM (NO713_03950).
2) Acetoacetyl-[acp] <=> (3R)-3-Hydroxybutanoyl-[acyl-carrier protein]. (3R)-3-Hydroxybutanoyl-[acyl-carrier protein] + NADP+ <=> Acetoacetyl-[acp] + NADPH + H+ (R04533, EC 1.1.1.100). Catalysed by 3-oxoacyl-[acyl-carrier protein] reductase: fabG (NO713_02079).
3) (3R)-3-Hydroxybutanoyl-[acyl-carrier protein] <=> But-2-enoyl-[acyl-carrier protein]. (3R)-3-Hydroxybutanoyl-[acyl-carrier protein] <=> But-2-enoyl-[acyl-carrier protein] + H2O (R04428, EC 4.2.1.59). Catalysed by 3-hydroxyacyl-[acyl-carrier-protein] dehydratase: fabZ (NO713_00698).
4) But-2-enoyl-[acyl-carrier protein] <=> Butyryl-[acp]. Butyryl-[acp] + NAD+ <=> But-2-enoyl-[acyl-carrier protein] + NADH + H+ (R04429, EC 1.3.1.9). Catalysed by enoyl-[acyl-carrier protein] reductase I: fabI (NO713_05421). Alternatively: Butyryl-[acp] + NADP+ <=> But-2-enoyl-[acyl-carrier protein] + NADPH + H+ (R04430, EC 1.3.1.10). Catalysed by enoyl-[acyl-carrier protein] reductase I: fabI.
5) Butyryl-[acp] + Malonyl-[acyl-carrier protein] => 3-Oxohexanoyl-[acp]. Butyryl-[acp] + Malonyl-[acyl-carrier protein] <=> 3-Oxohexanoyl-[acp] + CO2 + Acyl-carrier protein (R04952, EC 2.3.1.179). Catalysed by 3-oxoacyl-[acyl-carrier-protein] synthase II: fabF, OXSM.
6) 3-Oxohexanoyl-[acp] <=> (3R)-3-Hydroxyhexanoyl-[acyl-carrier protein]. (3R)-3-Hydroxyhexanoyl-[acyl-carrier protein] + NADP+ <=> 3-Oxohexanoyl-[acp] + NADPH + H+ (R04953, EC 1.1.1.100). Catalysed by 3-oxoacyl-[acyl-carrier protein] reductase: fabG.
7) (3R)-3-Hydroxyhexanoyl-[acyl-carrier protein] <=> trans-Hex-2-enoyl-[acp]. (3R)-3-Hydroxyhexanoyl-[acyl-carrier protein] <=> trans-Hex-2-enoyl-[acp] + H2O (R04954, EC 4.2.1.59). Catalysed by 3-hydroxyacyl-[acyl-carrier-protein] dehydratase: fabZ.
8) trans-Hex-2-enoyl-[acp] <=> Hexanoyl-[acp]. Hexanoyl-[acp] + NAD+ <=> trans-Hex-2-enoyl-[acp] + NADH + H+ (R04955, EC 1.3.1.9). Catalysed by enoyl-[acyl-carrier protein] reductase I: fabI. Alternatively: Hexanoyl-[acp] + NADP+ <=> trans-Hex-2-enoyl-[acp] + NADPH + H+ (R04956, EC 1.3.1.10). Catalysed by enoyl-[acyl-carrier protein] reductase I: fabI.
9) Hexanoyl-[acp] + Malonyl-[acyl-carrier protein] => 3-Oxooctanoyl-[acp]. Hexanoyl-[acp] + Malonyl-[acyl-carrier protein] <=> 3-Oxooctanoyl-[acp] + CO2 + Acyl-carrier protein (R04957, EC 2.3.1.179). Catalysed by 3-oxoacyl-[acyl-carrier-protein] synthase II: fabF, OXSM.
10) 3-Oxooctanoyl-[acp] <=> (3R)-3-Hydroxyoctanoyl-[acyl-carrier protein]. (3R)-3-Hydroxyoctanoyl-[acyl-carrier protein] + NADP+ <=> 3-Oxooctanoyl-[acp] + NADPH + H+ (R04536, EC 1.1.1.100). Catalysed by 3-oxoacyl-[acyl-carrier protein] reductase: fabG.
11) (3R)-3-Hydroxyoctanoyl-[acyl-carrier protein] <=> trans-Oct-2-enoyl-[acp]. (3R)-3-Hydroxyoctanoyl-[acyl-carrier protein] <=> trans-Oct-2-enoyl-[acp] + H2O (R04537, EC 4.2.1.59). Catalysed by 3-hydroxyacyl-[acyl-carrier-protein] dehydratase: fabZ.
12) trans-Oct-2-enoyl-[acp] <=> Octanoyl-[acp]. Octanoyl-[acp] + NAD+ <=> trans-Oct-2-enoyl-[acp] + NADH + H+ (R04958, EC 1.3.1.9). Catalysed by enoyl-[acyl-carrier protein] reductase I: fabI. Alternatively: Octanoyl-[acp] + NADP+ <=> trans-Oct-2-enoyl-[acp] + NADPH + H+ (R04959, EC 1.3.1.10). Catalysed by enoyl-[acyl-carrier protein] reductase I: fabI.
13) Octanoyl-[acp] + Malonyl-[acyl-carrier protein] => 3-Oxodecanoyl-[acp]. Octanoyl-[acp] + Malonyl-[acyl-carrier protein] <=> 3-Oxodecanoyl-[acp] + CO2 + Acyl-carrier protein (R04960, EC 2.3.1.179). Catalysed by 3-oxoacyl-[acyl-carrier-protein] synthase II: fabF, OXSM.
14) 3-Oxodecanoyl-[acp] <=> (3R)-3-Hydroxydecanoyl-[acyl-carrier protein]. (3R)-3-Hydroxydecanoyl-[acyl-carrier protein] + NADP+ <=> 3-Oxodecanoyl-[acp] + NADPH (R04534, EC 1.1.1.100). Catalysed by 3-oxoacyl-[acyl-carrier protein] reductase: fabG.
15) (3R)-3-Hydroxydecanoyl-[acyl-carrier protein] <=> trans-Dec-2-enoyl-[acp]. (3R)-3-Hydroxydecanoyl-[acyl-carrier protein] <=> trans-Dec-2-enoyl-[acp] + H2O (R04535, EC 4.2.1.59). Catalysed by 3-hydroxyacyl-[acyl-carrier-protein] dehydratase: fabZ.
16) trans-Dec-2-enoyl-[acp] <=> Decanoyl-[acp]. Decanoyl-[acp] + NAD+ <=> trans-Dec-2-enoyl-[acp] + NADH + H+ (R04961, EC 1.3.1.9). Catalysed by enoyl-[acyl-carrier protein] reductase I: fabI. Alternatively: Decanoyl-[acp] + NADP+ <=> trans-Dec-2-enoyl-[acp] + NADPH + H+ (R04962, EC 1.3.1.10). Catalysed by enoyl-[acyl-carrier protein] reductase I: fabI.
17) Decanoyl-[acp] + Malonyl-[acyl-carrier protein] => 3-Oxododecanoyl-[acp]. Decanoyl-[acp] + Malonyl-[acyl-carrier protein] <=> 3-Oxododecanoyl-[acp] + CO2 + Acyl-carrier protein (R04963, EC 2.3.1.179). Catalysed by 3-oxoacyl-[acyl-carrier-protein] synthase II: fabF, OXSM.
18) 3-Oxododecanoyl-[acp] <=> (3R)-3-Hydroxydodecanoyl-[acyl-carrier protein]. (3R)-3-Hydroxydodecanoyl-[acyl-carrier protein] + NADP+ <=> 3-Oxododecanoyl-[acp] + NADPH + H+ (R04964, EC 1.1.1.100). Catalysed by 3-oxoacyl-[acyl-carrier protein] reductase: fabG.
19) (3R)-3-Hydroxydodecanoyl-[acyl-carrier protein] <=> trans-Dodec-2-enoyl-[acp]. (3R)-3-Hydroxydodecanoyl-[acyl-carrier protein] <=> trans-Dodec-2-enoyl-[acp] + H2O (R04965, EC 4.2.1.59). Catalysed by 3-hydroxyacyl-[acyl-carrier-protein] dehydratase: fabZ.
20) trans-Dodec-2-enoyl-[acp] <=> Dodecanoyl-[acyl-carrier protein]. Dodecanoyl-[acyl-carrier protein] + NAD+ <=> trans-Dodec-2-enoyl-[acp] + NADH + H+ (R04724, EC 1.3.1.9). Catalysed by enoyl-[acyl-carrier protein] reductase I: fabI. Alternatively: Dodecanoyl-[acyl-carrier protein] + NADP+ <=> trans-Dodec-2-enoyl-[acp] + NADPH + H+ (R04725, EC 1.3.1.10). Catalysed by enoyl-[acyl-carrier protein] reductase I: fabI.
21) Dodecanoyl-[acyl-carrier protein] + Malonyl-[acyl-carrier protein] => 3-Oxotetradecanoyl-[acp]. Dodecanoyl-[acyl-carrier protein] + Malonyl-[acyl-carrier protein] <=> 3-Oxotetradecanoyl-[acp] + CO2 + Acyl-carrier protein (R04726, EC 2.3.1.179). Catalysed by 3-oxoacyl-[acyl-carrier-protein] synthase II: fabF, OXSM.
22) 3-Oxotetradecanoyl-[acp] <=> (3R)-3-Hydroxytetradecanoyl-[acyl-carrier protein]. (3R)-3-Hydroxytetradecanoyl-[acyl-carrier protein] + NADP+ <=> 3-Oxotetradecanoyl-[acp] + NADPH + H+ (R04566, EC 1.1.1.100). Catalysed by 3-oxoacyl-[acyl-carrier protein] reductase: fabG.
23) (3R)-3-Hydroxytetradecanoyl-[acyl-carrier protein] <=> trans-Tetradec-2-enoyl-[acp]. (3R)-3-Hydroxytetradecanoyl-[acyl-carrier protein] <=> trans-Tetradec-2-enoyl-[acp] + H2O (R04568, EC 4.2.1.59). Catalysed by 3-hydroxyacyl-[acyl-carrier-protein] dehydratase: fabZ.
24) trans-Tetradec-2-enoyl-[acp] <=> Tetradecanoyl-[acp]. Tetradecanoyl-[acp] + NAD+ <=> trans-Tetradec-2-enoyl-[acp] + NADH + H+ (R04966, EC 1.3.1.9). Catalysed by enoyl-[acyl-carrier protein] reductase I: fabI. Alternatively: Tetradecanoyl-[acp] + NADP+ <=> trans-Tetradec-2-enoyl-[acp] + NADPH + H+ (R04967, EC 1.3.1.10). Catalysed by enoyl-[acyl-carrier protein] reductase I: fabI.
25) Tetradecanoyl-[acp] + Malonyl-[acyl-carrier protein] => 3-Oxohexadecanoyl-[acp]. Tetradecanoyl-[acp] + Malonyl-[acyl-carrier protein] <=> 3-Oxohexadecanoyl-[acp] + CO2 + Acyl-carrier protein (R04968, EC 2.3.1.179). Catalysed by 3-oxoacyl-[acyl-carrier-protein] synthase II: fabF, OXSM.
26) 3-Oxohexadecanoyl-[acp] <=> (3R)-3-Hydroxypalmitoyl-[acyl-carrier protein]. (3R)-3-Hydroxypalmitoyl-[acyl-carrier protein] + NADP+ <=> 3-Oxohexadecanoyl-[acp] + NADPH + H+ (R04543, EC 1.1.1.100). Catalysed by 3-oxoacyl-[acyl-carrier protein] reductase: fabG.
27) (3R)-3-Hydroxypalmitoyl-[acyl-carrier protein] <=> trans-Hexadec-2-enoyl-[acp]. (3R)-3-Hydroxypalmitoyl-[acyl-carrier protein] <=> trans-Hexadec-2-enoyl-[acp] + H2O (R04544, EC 4.2.1.59). Catalysed by 3-hydroxyacyl-[acyl-carrier-protein] dehydratase: fabZ.
28) trans-Hexadec-2-enoyl-[acp] <=> Hexadecanoyl-[acp]. Hexadecanoyl-[acp] + NAD+ <=> trans-Hexadec-2-enoyl-[acp] + NADH + H+ (R04969, EC 1.3.1.9). Catalysed by enoyl-[acyl-carrier protein] reductase I: fabI. Alternatively: Hexadecanoyl-[acp] + NADP+ <=> trans-Hexadec-2-enoyl-[acp] + NADPH + H+ (R04970, EC 1.3.1.10). Catalysed by enoyl-[acyl-carrier protein] reductase I: fabI.

Fatty acid biosynthesis, initiation (module M00082, complete in this genome):
1) Acetyl-CoA <=> Malonyl-CoA. ATP + Acetyl-CoA + HCO3- <=> ADP + Orthophosphate + Malonyl-CoA (R00742, EC 6.4.1.2). Catalysed by acetyl-CoA carboxylase, biotin carboxylase subunit: accC (NO713_01760); acetyl-CoA carboxylase carboxyl transferase subunit alpha: accA (NO713_05624); acetyl-CoA carboxylase carboxyl transferase subunit beta: accD (NO713_04749); acetyl-CoA carboxylase biotin carboxyl carrier protein: accB (NO713_03808).
2) Malonyl-CoA => Malonyl-[acyl-carrier protein]. Malonyl-CoA + Acyl-carrier protein <=> CoA + Malonyl-[acyl-carrier protein] (R01626, EC 2.3.1.39). Catalysed by [acyl-carrier-protein] S-malonyltransferase: fabD (NO713_03690).
3) From the substrate of step 1: Acetyl-CoA => Acetyl-[acyl-carrier protein]. Reaction R01624. No gene is listed for this step.
4) Acetyl-[acyl-carrier protein] + Malonyl-[acyl-carrier protein] => Acetoacetyl-[acp]. Reaction R04355 (fabF, OXSM), as in step 1 of module M00083.
  Alternative to steps 3-4: Acetyl-CoA + Malonyl-[acyl-carrier protein] => Acetoacetyl-[acp]. Acetyl-CoA + Malonyl-[acyl-carrier protein] <=> Acetoacetyl-[acp] + CoA + CO2 (R10707, EC 2.3.1.180). Catalysed by 3-oxoacyl-[acyl-carrier-protein] synthase III: fabH (NO713_00278), fabH (NO713_03691).

Further reactions:
  Hexadecanoic acid => Palmitoyl-CoA. ATP + Hexadecanoic acid + CoA <=> AMP + Palmitoyl-CoA + Diphosphate (R01280, EC 6.2.1.3). Catalysed by long-chain-fatty-acid---CoA ligase: AAE16 (NO713_04576).
  Acyl-[acyl-carrier protein] + Malonyl-[acyl-carrier protein] => 3-Oxoacyl-[acyl-carrier protein]. Acyl-[acyl-carrier protein] + Malonyl-[acyl-carrier protein] <=> 3-Oxoacyl-[acyl-carrier protein] + CO2 + Acyl-carrier protein (R02768, EC 2.3.1.179). Catalysed by 3-oxoacyl-[acyl-carrier-protein] synthase II: fabF, OXSM.
  3-Oxoacyl-[acyl-carrier protein] <=> (3R)-3-Hydroxyacyl-[acyl-carrier protein]. (3R)-3-Hydroxyacyl-[acyl-carrier protein] + NADP+ <=> 3-Oxoacyl-[acyl-carrier protein] + NADPH + H+ (R02767, EC 1.1.1.100). Catalysed by 3-oxoacyl-[acyl-carrier protein] reductase: fabG.
  (3R)-3-Hydroxyacyl-[acyl-carrier protein] <=> trans-2,3-Dehydroacyl-[acyl-carrier protein]. (3R)-3-Hydroxyacyl-[acyl-carrier protein] <=> trans-2,3-Dehydroacyl-[acyl-carrier protein] + H2O (R10208, EC 4.2.1.59). Catalysed by 3-hydroxyacyl-[acyl-carrier-protein] dehydratase: fabZ.
  trans-2,3-Dehydroacyl-[acyl-carrier protein] <=> Acyl-[acyl-carrier protein]. Acyl-[acyl-carrier protein] + NAD+ <=> trans-2,3-Dehydroacyl-[acyl-carrier protein] + NADH + H+ (R01403, EC 1.3.1.9). Catalysed by enoyl-[acyl-carrier protein] reductase I: fabI.
  trans-2,3-Dehydroacyl-[acyl-carrier protein] <=> Acyl-[acyl-carrier protein]. Acyl-[acyl-carrier protein] + NADP+ <=> trans-2,3-Dehydroacyl-[acyl-carrier protein] + NADPH + H+ (R01404, EC 1.3.1.10). Catalysed by enoyl-[acyl-carrier protein] reductase I: fabI.
  Hexadecanoyl-[acp] + Malonyl-[acyl-carrier protein] => 3-Oxostearoyl-[acp]. Hexadecanoyl-[acp] + Malonyl-[acyl-carrier protein] <=> 3-Oxostearoyl-[acp] + Acyl-carrier protein + CO2 (R07762, EC 2.3.1.179). Catalysed by 3-oxoacyl-[acyl-carrier-protein] synthase II: fabF, OXSM.
  3-Oxostearoyl-[acp] <=> (3R)-3-Hydroxyoctadecanoyl-[acyl-carrier protein]. 3-Oxostearoyl-[acp] + NADPH + H+ <=> (3R)-3-Hydroxyoctadecanoyl-[acyl-carrier protein] + NADP+ (R07763, EC 1.1.1.100). Catalysed by 3-oxoacyl-[acyl-carrier protein] reductase: fabG.
  (3R)-3-Hydroxyoctadecanoyl-[acyl-carrier protein] <=> (2E)-Octadecenoyl-[acp]. (3R)-3-Hydroxyoctadecanoyl-[acyl-carrier protein] <=> (2E)-Octadecenoyl-[acp] + H2O (R07764, EC 2.3.1.-, 4.2.1.-). Catalysed by 3-hydroxyacyl-[acyl-carrier-protein] dehydratase: fabZ.
  (2E)-Octadecenoyl-[acp] <=> Octadecanoyl-[acyl-carrier protein]. (2E)-Octadecenoyl-[acp] + NADH + H+ <=> Octadecanoyl-[acyl-carrier protein] + NAD+ (R07765, EC 1.3.1.9). Catalysed by enoyl-[acyl-carrier protein] reductase I: fabI.
  Long-chain fatty acid => Long-chain acyl-CoA. ATP + Long-chain fatty acid + CoA <=> AMP + Diphosphate + Long-chain acyl-CoA (R00390, EC 6.2.1.3). Catalysed by long-chain-fatty-acid---CoA ligase: AAE16.

Modules complete in this genome:
  beta-Oxidation, acyl-CoA synthesis (M00086)
  Fatty acid biosynthesis, initiation (M00082)
  Fatty acid biosynthesis, elongation (M00083)
